One subsystem of cokagem C.okamuranus carotenoid curated, a genome-scale metabolic model of Cladosiphon okamuranus: 3 reactions and 5 genes.

1. gamma-butyrobetaine dioxygenase
   γ-butyrobetaine + 2-oxoglutarate + oxygen → CO2 + succinate + L-carnitine  (cytosol)
   Genes: (g9086.t1) or (g9120.t1) or (g13173.t1)

2. trimethyllysine dioxygenase
   oxygen + 2-oxoglutarate + N6,N6,N6-trimethyl-L-lysine → succinate + 3-hydroxy-N6,N6,N6-trimethyl-L-lysine + CO2  (cytosol)
   Genes: g13173.t1

3. 5,10-Methylenetetrahydrofolate:glycine hydroxymethyltransferase
   3-hydroxy-N6,N6,N6-trimethyl-L-lysine → 4-trimethylammoniobutanal + glycine  (cytosol)
   Genes: (g17511.t1) or (g7165.t1)

Subsystem: L-carnitine biosynthesis